Regulon: Oropetium_20150105_10659 targets
Species: Oropetium thomaeum
Database: PlantRegMap
Method: promoter motif matches that lie in conserved elements or pass the FunTFBS conservation filter

Targets with a functional binding site (FunTFBS) (36):
Oropetium_20150105_00037, Oropetium_20150105_00537, Oropetium_20150105_02902, Oropetium_20150105_04771, Oropetium_20150105_04870, Oropetium_20150105_06080, Oropetium_20150105_06554, Oropetium_20150105_06643, Oropetium_20150105_06765, Oropetium_20150105_07167, Oropetium_20150105_10031, Oropetium_20150105_11493, Oropetium_20150105_12657, Oropetium_20150105_12763, Oropetium_20150105_12764, Oropetium_20150105_12821, Oropetium_20150105_13838, Oropetium_20150105_14297, Oropetium_20150105_15716, Oropetium_20150105_15761, Oropetium_20150105_16131, Oropetium_20150105_16517, Oropetium_20150105_17083, Oropetium_20150105_17447, Oropetium_20150105_17545,
Oropetium_20150105_18256, Oropetium_20150105_19032, Oropetium_20150105_20150, Oropetium_20150105_20508, Oropetium_20150105_20720, Oropetium_20150105_21571, Oropetium_20150105_22321, Oropetium_20150105_24621, Oropetium_20150105_25478, Oropetium_20150105_26012, Oropetium_20150105_27467

Targets with a motif in a conserved element (85):
Oropetium_20150105_00126, Oropetium_20150105_16993, Oropetium_20150105_10596, Oropetium_20150105_16992, Oropetium_20150105_26369, Oropetium_20150105_05872, Oropetium_20150105_23175, Oropetium_20150105_22866, Oropetium_20150105_23037, Oropetium_20150105_01730, Oropetium_20150105_19149, Oropetium_20150105_21632, Oropetium_20150105_06241, Oropetium_20150105_22121, Oropetium_20150105_00227, Oropetium_20150105_06043, Oropetium_20150105_16516, Oropetium_20150105_17956, Oropetium_20150105_00302, Oropetium_20150105_22365, Oropetium_20150105_06245, Oropetium_20150105_11718, Oropetium_20150105_12516, Oropetium_20150105_27481, Oropetium_20150105_03735,
Oropetium_20150105_09464, Oropetium_20150105_26040, Oropetium_20150105_08687, Oropetium_20150105_18611, Oropetium_20150105_04238, Oropetium_20150105_07462, Oropetium_20150105_21471, Oropetium_20150105_20611, Oropetium_20150105_27175, Oropetium_20150105_02558, Oropetium_20150105_10212, Oropetium_20150105_23018, Oropetium_20150105_00539, Oropetium_20150105_02289, Oropetium_20150105_24684, Oropetium_20150105_00125, Oropetium_20150105_21221, Oropetium_20150105_01486, Oropetium_20150105_04528, Oropetium_20150105_17381, Oropetium_20150105_05295, Oropetium_20150105_07147, Oropetium_20150105_06452, Oropetium_20150105_02077, Oropetium_20150105_27628,
Oropetium_20150105_21178, Oropetium_20150105_03635, Oropetium_20150105_07921, Oropetium_20150105_10068, Oropetium_20150105_25809, Oropetium_20150105_07050, Oropetium_20150105_10318, Oropetium_20150105_03100, Oropetium_20150105_21637, Oropetium_20150105_27891, Oropetium_20150105_06138, Oropetium_20150105_18879, Oropetium_20150105_14814, Oropetium_20150105_20078, Oropetium_20150105_24842, Oropetium_20150105_07960, Oropetium_20150105_08080, Oropetium_20150105_14750, Oropetium_20150105_20628, Oropetium_20150105_13552, Oropetium_20150105_04842, Oropetium_20150105_02955, Oropetium_20150105_20448, Oropetium_20150105_26543, Oropetium_20150105_15655,
Oropetium_20150105_04620, Oropetium_20150105_18782, Oropetium_20150105_24835, Oropetium_20150105_06462, Oropetium_20150105_17417, Oropetium_20150105_07830, Oropetium_20150105_24841, Oropetium_20150105_15319, Oropetium_20150105_08219, Oropetium_20150105_22807
